Gut microbiome atlas model msp_1251: Glycolysis / Gluconeogenesis
Organism: unclassified Oscillibacter (metagenomic species pangenome msp_1251)
18 reactions.
The model file names no subsystems; reactions are grouped by the subsystem or pathway that their identifiers have in BiGG, VMH, KEGG or MetaCyc, so a group may be only a fragment of its pathway.

1. ATP:oxaloacetate carboxy-lyase (transphosphorylating) (rxn00247), EC 4.1.1.49
   ATP + Oxaloacetate + H+ => ADP + CO2 + Phosphoenolpyruvate  (cytosol)

2. ATP:pyruvate O2-phosphotransferase (rxn00148), EC 2.7.1.40
   ADP + Phosphoenolpyruvate => ATP + Pyruvate  (cytosol)

3. pyruvate:thiamin diphosphate acetaldehydetransferase (rxn00011), EC 1.2.4.1, 2.2.1.6, 4.1.1.1
   Pyruvate + TPP + H+ => CO2 + 2-Hydroxyethyl-ThPP  (cytosol)

4. 2-(alpha-Hydroxyethyl)thiamine diphosphate:lipoamide (rxn02342), EC 1.2.4.1
   Lipoamide + 2-Hydroxyethyl-ThPP => TPP + S-Acetyldihydrolipoamide  (cytosol)

5. acetyl-CoA:enzyme N6-(dihydrolipoyl)lysine S-acetyltransferase (rxn01871), EC 2.3.1.12
   Acetyl-CoA + Dihydrolipoamide <=> CoA + S-Acetyldihydrolipoamide  (cytosol)

6. (S)-Lactate:NAD+ oxidoreductase (rxn00499), EC 1.1.1.27
   NADH + Pyruvate + H+ => NAD + L-Lactate  (cytosol)

7. pyruvate:ferredoxin 2-oxidoreductase (CoA-acetylating) (rxn13974), EC 1.2.7.1
   CoA + Pyruvate + 2 Oxidizedferredoxin => CO2 + Acetyl-CoA + 2 H+ + 2 Reducedferredoxin  (cytosol)

8. 2-Phospho-D-glycerate hydro-lyase (rxn00459), EC 4.2.1.11
   2-Phospho-D-glycerate <=> H2O + Phosphoenolpyruvate  (cytosol)

9. Ethanol:NAD+ oxidoreductase (rxn00543), EC 1.1.1.1, 1.1.1.71
   NAD + Ethanol <=> NADH + H+ + Acetaldehyde  (cytosol)

10. Acetaldehyde:NAD+ oxidoreductase (rxn00506), EC 1.2.1.3, 1.2.1.5
   H2O + NAD + Acetaldehyde => NADH + Acetate + 2 H+  (cytosol)

11. alpha-D-Glucose 1-phosphate 1,6-phosphomutase (rxn00704), EC 5.4.2.2, 5.4.2.5
   Glucose-1-phosphate <=> D-glucose-6-phosphate  (cytosol)

12. alpha-D-Glucose 6-phosphate ketol-isomerase (rxn01977), EC 5.1.3.15, 5.3.1.9
   D-glucose-6-phosphate <=> beta-D-Glucose 6-phosphate  (cytosol)

13. beta-D-Glucose 6-phosphate ketol-isomerase (rxn02380), EC 5.3.1.9
   beta-D-Glucose 6-phosphate <=> D-fructose-6-phosphate  (cytosol)

14. D-Glyceraldehyde-3-phosphate ketol-isomerase (rxn00747), EC 5.3.1.1
   Glyceraldehyde3-phosphate <=> Glycerone-phosphate  (cytosol)

15. D-Glyceraldehyde-3-phosphate:NAD+ oxidoreductase(phosphorylating) (rxn00781), EC 1.2.1.12, 1.2.1.13, 1.2.1.59
   NAD + Phosphate + Glyceraldehyde3-phosphate <=> NADH + 1,3-Bisphospho-D-glycerate  (cytosol)

16. ATP:3-phospho-D-glycerate 1-phosphotransferase (rxn01100), EC 2.7.2.3
   ADP + 1,3-Bisphospho-D-glycerate => ATP + H+ + 3-Phosphoglycerate  (cytosol)

17. 2-Phospho-D-glycerate 2,3-phosphomutase (rxn01106), EC 5.4.2.1, 5.4.2.4
   2-Phospho-D-glycerate <=> 3-Phosphoglycerate  (cytosol)

18. alpha-D-Glucose 1-epimerase (rxn01171), EC 5.1.3.3
   D-Glucose <=> beta-D-Glucose  (cytosol)